One subsystem of EMBL GEMs Acinetobacter schindleri ACE, a genome-scale metabolic model of Acinetobacter schindleri ACE: 9 reactions and 11 genes.
The model file names no subsystems; reactions are grouped by the subsystem or pathway that their identifiers have in BiGG, VMH, KEGG or MetaCyc, so a group may be only a fragment of its pathway.

- L-Alanine <=> D-Alanine in the cytosol. Alanine racemase (EC 5.1.1.1), encoded by WP_076753148.1 or WP_076753708.1.
- D-Alanine + FAD + H2O => FADH2 + Ammonium + Pyruvate in the cytosol. D-Amino acid dehydrogenase (EC 1.4.99.1), encoded by WP_076753147.1.
- 2-Oxoglutarate + L-Alanine <=> L-Glutamate + Pyruvate in the cytosol. L-alanine transaminase (EC 2.6.1.2), encoded by FSC11_RS05575 or WP_076753603.1.
- 2-Oxoglutarate + L-Aspartate <=> L-Glutamate + Oxaloacetate in the cytosol. Aspartate transaminase (EC 2.6.1.1), encoded by FSC11_RS04945 or FSC11_RS05575 or WP_076754644.1.
- 4-Phospho-L-aspartate + H+ + NADPH => L-Aspartate 4-semialdehyde + NADP+ + Phosphate in the cytosol. Aspartate semialdehyde dehydrogenase  irreversible (EC 1.2.1.11), encoded by WP_076753013.1.
- L-Asparagine + H2O => L-Aspartate + Ammonium in the cytosol. L-asparaginase (EC 3.5.1.38), encoded by WP_076753010.1.
- L-Aspartate + H2O + O2 => Hydrogen peroxide + Ammonium + Oxaloacetate in the cytosol. L-aspartate oxidase (EC 1.4.3.2), encoded by WP_076753839.1.
- L-Aspartate => Fumarate + Ammonium in the cytosol. L-aspartase (EC 4.3.1.1), encoded by WP_076753458.1.
- L-Asparagine + H2O => L-Aspartate + Ammonium in the periplasm. L-asparaginase (EC 3.5.1.38), encoded by WP_076753010.1.

Genes: WP_076753148.1, WP_076753708.1, FSC11_RS05575, WP_076753603.1, WP_076753013.1, WP_076753010.1, WP_076753839.1, WP_076753458.1, FSC11_RS04945, WP_076754644.1, WP_076753147.1

Subsystem: Alanine and Aspartate Metabolism